Protein translocation > mitochondrion > outer mitochondrion membrane TOM translocation system > component Tom22
Brassica rapa, MapMan bin assignment (PLAZA 5.0)

Identifier: 23.2.1.4
Parent bin: Protein translocation > mitochondrion > outer mitochondrion membrane TOM translocation system

Genes assigned to this bin (3):
- BraA06t27627Z
- BraA09t37677Z
- BraA10t42522Z
